(R)-mevalonate degradation in Pseudalgibacter alginicilyticus

Class: Metabolic intermediate metabolism. Proteins placed by automatic annotation (unreviewed entries).

Sub-pathway: (S)-3-hydroxy-3-methylglutaryl-CoA from (R)-mevalonate
Step 1 of 1: hydroxymethylglutaryl-CoA reductase (EC 1.1.1.88). Genes: APS56_08570 (A0A0N7HYG3)
  (R)-mevalonate + 2 NAD(+) + CoA = (3S)-3-hydroxy-3-methylglutaryl-CoA + 2 NADH + 2 H(+) [RHEA:14833]
